Organism: Vaccinium macrocarpon
Source: MapMan bin assignment (PLAZA 5.0)

Genes assigned to this bin (3):
- vmacro03280
- vmacro07367
- vmacro14374

MapMan bin: Chromatin organisation > post-translational histone modification > histone deacetylation > HD2 histone deacetylase
Identifier: 12.3.2.2
Parent bin: Chromatin organisation > post-translational histone modification > histone deacetylation
